Glycine biosynthesis in Novosphingobium olei

Class: Amino-acid biosynthesis. Proteins placed by automatic annotation (unreviewed entries).

Sub-pathway: glycine from L-serine
Step 1 of 1: glycine hydroxymethyltransferase (EC 2.1.2.1). Genes: glyA (HHL27_07940, A0A7Y0BNS3)
  (6R)-5,10-methylene-5,6,7,8-tetrahydrofolate + glycine + H2O = (6S)-5,6,7,8-tetrahydrofolate + L-serine [RHEA:15481]
